Pathway: Arginine and proline metabolism - Chitinimonas arctica
KEGG pathway cari00330
Organism: Chitinimonas arctica (Prokaryotes > Bacteria > Betaproteobacteria > Chitinimonas)
Projected from a reference pathway through KEGG orthologs, so not all of it need apply to this organism.
Class: Metabolism > Amino acid metabolism

Arginine succinyltransferase pathway, arginine => glutamate (module M00879, complete in this genome):
(1) L-Arginine => N2-Succinyl-L-arginine. Succinyl-CoA + L-Arginine <=> CoA + N2-Succinyl-L-arginine (R00832, EC 2.3.1.109). Catalysed by arginine N-succinyltransferase: astA (FNU76_01435), FNU76_01440.
(2) N2-Succinyl-L-arginine => N2-Succinyl-L-ornithine. N2-Succinyl-L-arginine + 2 H2O <=> N2-Succinyl-L-ornithine + CO2 + 2 Ammonia (R04189, EC 3.5.3.23). Catalysed by succinylarginine dihydrolase: astB (FNU76_01425).
(3) N2-Succinyl-L-ornithine => N-Succinyl-L-glutamate 5-semialdehyde. N2-Succinyl-L-ornithine + 2-Oxoglutarate <=> N-Succinyl-L-glutamate 5-semialdehyde + L-Glutamate (R04217, EC 2.6.1.81). Catalysed by succinylornithine aminotransferase: FNU76_01445.
(4) N-Succinyl-L-glutamate 5-semialdehyde => N-Succinyl-L-glutamate. N-Succinyl-L-glutamate 5-semialdehyde + NAD+ + H2O <=> N-Succinyl-L-glutamate + NADH + H+ (R05049, EC 1.2.1.71). Catalysed by succinylglutamic semialdehyde dehydrogenase: astD (FNU76_01430).
(5) N-Succinyl-L-glutamate => L-Glutamate. N-Succinyl-L-glutamate + H2O <=> L-Glutamate + Succinate (R00411, EC 3.5.1.96). Catalysed by succinylglutamate desuccinylase: astE (FNU76_01420).

Polyamine biosynthesis, arginine => agmatine => putrescine => spermidine (module M00133, complete in this genome):
(1) L-Arginine => Agmatine. L-Arginine <=> Agmatine + CO2 (R00566, EC 4.1.1.19). Catalysed by arginine decarboxylase: FNU76_16480; arginine decarboxylase: FNU76_05560, speA (FNU76_14025).
(2) Agmatine => Putrescine. Agmatine + H2O <=> Putrescine + Urea (R01157, EC 3.5.3.11). Catalysed by agmatinase: speB (FNU76_18165).
(3) New starting compound: S-Adenosyl-L-methionine => S-Adenosylmethioninamine. S-Adenosyl-L-methionine + H+ <=> S-Adenosylmethioninamine + CO2 (R00178, EC 4.1.1.50). Catalysed by S-adenosylmethionine decarboxylase: speD (FNU76_12880).
(4) S-Adenosylmethioninamine + Putrescine => Spermidine. S-Adenosylmethioninamine + Putrescine <=> 5'-Methylthioadenosine + Spermidine (R01920, EC 2.5.1.16). Catalysed by spermidine synthase: FNU76_09640, FNU76_12890.

Proline biosynthesis, glutamate => proline (module M00015, complete in this genome):
(1) L-Glutamate => L-Glutamyl 5-phosphate. ATP + L-Glutamate <=> ADP + L-Glutamyl 5-phosphate (R00239, EC 2.7.2.11). Catalysed by glutamate 5-kinase: FNU76_11310.
(2) L-Glutamyl 5-phosphate => L-Glutamate 5-semialdehyde. L-Glutamate 5-semialdehyde + Orthophosphate + NADP+ <=> L-Glutamyl 5-phosphate + NADPH + H+ (R03313, EC 1.2.1.41). Catalysed by glutamate-5-semialdehyde dehydrogenase: FNU76_13085.
(3) L-Glutamate 5-semialdehyde <=> (S)-1-Pyrroline-5-carboxylate. L-Glutamate 5-semialdehyde <=> (S)-1-Pyrroline-5-carboxylate + H2O (R03314). Non-enzymatic.
(4) (S)-1-Pyrroline-5-carboxylate <=> L-Proline. L-Proline + NADP+ <=> (S)-1-Pyrroline-5-carboxylate + NADPH + H+ (R01251, EC 1.5.1.2). Catalysed by pyrroline-5-carboxylate reductase: FNU76_05795.

Proline degradation, proline => glutamate (module M00970, complete in this genome):
(1) L-Proline => (S)-1-Pyrroline-5-carboxylate. L-Proline + Quinone <=> (S)-1-Pyrroline-5-carboxylate + Hydroquinone (R01253, EC 1.5.5.2). Catalysed by RHH-type transcriptional regulator, proline utilization regulon repressor / proline dehydrogenase / delta 1-pyrroline-5-carboxylate dehydrogenase: putA (FNU76_18190).
(2) (S)-1-Pyrroline-5-carboxylate <=> L-Glutamate 5-semialdehyde. L-Glutamate 5-semialdehyde <=> (S)-1-Pyrroline-5-carboxylate + H2O (R03314). Non-enzymatic.
(3) L-Glutamate 5-semialdehyde => L-Glutamate. L-Glutamate 5-semialdehyde + NADP+ + H2O <=> L-Glutamate + NADPH + H+ (R13148, EC 1.2.1.88). Catalysed by RHH-type transcriptional regulator, proline utilization regulon repressor / proline dehydrogenase / delta 1-pyrroline-5-carboxylate dehydrogenase: putA.

Further reactions:
- N4-Acetylaminobutanal => 4-Acetamidobutanoate. N4-Acetylaminobutanal + NAD+ + H2O <=> 4-Acetamidobutanoate + NADH + H+ (R05050, EC 1.2.1.3). Catalysed by aldehyde dehydrogenase (NAD+): FNU76_16185.
- gamma-L-Glutamylputrescine => gamma-Glutamyl-gamma-aminobutyraldehyde. gamma-L-Glutamylputrescine + H2O + Oxygen <=> gamma-Glutamyl-gamma-aminobutyraldehyde + Ammonia + Hydrogen peroxide (R07415, EC 1.4.3.-). Catalysed by gamma-glutamylputrescine oxidase: FNU76_02550, FNU76_07265, FNU76_18145.
- (S)-1-Pyrroline-5-carboxylate <=> L-Proline. L-Proline + NAD+ <=> (S)-1-Pyrroline-5-carboxylate + NADH + H+ (R01248, EC 1.5.1.2). Catalysed by pyrroline-5-carboxylate reductase: FNU76_05795.
- L-Ornithine => Putrescine. L-Ornithine <=> Putrescine + CO2 (R00670, EC 4.1.1.17). Catalysed by ornithine decarboxylase: FNU76_07270.
- 4-Guanidinobutanamide => 4-Guanidinobutanoate. 4-Guanidinobutanamide + H2O <=> 4-Guanidinobutanoate + Ammonia (R03180, EC 3.5.1.4). Catalysed by amidase: FNU76_23710.
- 4-Aminobutyraldehyde => 4-Aminobutanoate. 4-Aminobutyraldehyde + NADP+ + H2O <=> 4-Aminobutanoate + NADPH + H+ (R01986, EC 1.2.1.3). Catalysed by aldehyde dehydrogenase (NAD+): FNU76_16185.
- 4-Aminobutyraldehyde => 4-Aminobutanoate. 4-Aminobutyraldehyde + NAD+ + H2O <=> 4-Aminobutanoate + NADH + H+ (R02549, EC 1.2.1.3). Catalysed by aldehyde dehydrogenase (NAD+): FNU76_16185.
- Putrescine => 4-Aminobutyraldehyde. Putrescine + Pyruvate <=> 4-Aminobutyraldehyde + L-Alanine (R08714, EC 2.6.1.113). Catalysed by putrescine---pyruvate transaminase: FNU76_16210.
- L-Glutamate 5-semialdehyde => L-Glutamate. L-Glutamate 5-semialdehyde + NAD+ + H2O <=> L-Glutamate + NADH + H+ (R00245, EC 1.2.1.88). Catalysed by RHH-type transcriptional regulator, proline utilization regulon repressor / proline dehydrogenase / delta 1-pyrroline-5-carboxylate dehydrogenase: putA.
- (S)-1-Pyrroline-5-carboxylate => L-Glutamate. (S)-1-Pyrroline-5-carboxylate + NAD+ + 2 H2O <=> L-Glutamate + NADH + H+ (R00707, EC 1.2.1.88). Catalysed by RHH-type transcriptional regulator, proline utilization regulon repressor / proline dehydrogenase / delta 1-pyrroline-5-carboxylate dehydrogenase: putA.
- L-Proline => Hydroxyproline. L-Proline + 2-Oxoglutarate + Oxygen <=> Hydroxyproline + Succinate + CO2 (R01252, EC 1.14.11.2). Catalysed by prolyl 4-hydroxylase: FNU76_14905.
- L-1-Pyrroline-3-hydroxy-5-carboxylate => Hydroxyproline. Hydroxyproline + NAD+ <=> L-1-Pyrroline-3-hydroxy-5-carboxylate + NADH + H+ (R03291, EC 1.5.1.2). Catalysed by pyrroline-5-carboxylate reductase: FNU76_05795.
- L-1-Pyrroline-3-hydroxy-5-carboxylate => Hydroxyproline. Hydroxyproline + NADP+ <=> L-1-Pyrroline-3-hydroxy-5-carboxylate + NADPH + H+ (R03293, EC 1.5.1.2). Catalysed by pyrroline-5-carboxylate reductase: FNU76_05795.
- L-4-Hydroxyglutamate semialdehyde => L-erythro-4-Hydroxyglutamate. L-erythro-4-Hydroxyglutamate + NADH + H+ <=> L-4-Hydroxyglutamate semialdehyde + NAD+ + H2O (R05051, EC 1.2.1.88). Catalysed by RHH-type transcriptional regulator, proline utilization regulon repressor / proline dehydrogenase / delta 1-pyrroline-5-carboxylate dehydrogenase: putA.
- L-erythro-4-Hydroxyglutamate => (4R)-4-Hydroxy-2-oxoglutarate. L-erythro-4-Hydroxyglutamate + 2-Oxoglutarate <=> (4R)-4-Hydroxy-2-oxoglutarate + L-Glutamate (R05052, EC 2.6.1.1). Catalysed by aspartate aminotransferase: FNU76_16710; aspartate aminotransferase: FNU76_04530.
- L-erythro-4-Hydroxyglutamate => (4R)-4-Hydroxy-2-oxoglutarate. D-Aspartate + (4R)-4-Hydroxy-2-oxoglutarate <=> Oxaloacetate + L-erythro-4-Hydroxyglutamate (R05053, EC 2.6.1.21). Catalysed by D-alanine transaminase: FNU76_06870.
- L-1-Pyrroline-3-hydroxy-5-carboxylate => L-erythro-4-Hydroxyglutamate. L-1-Pyrroline-3-hydroxy-5-carboxylate + NAD+ + 2 H2O <=> L-erythro-4-Hydroxyglutamate + NADH + H+ (R04444, EC 1.2.1.88). Catalysed by RHH-type transcriptional regulator, proline utilization regulon repressor / proline dehydrogenase / delta 1-pyrroline-5-carboxylate dehydrogenase: putA.
- L-1-Pyrroline-3-hydroxy-5-carboxylate => L-erythro-4-Hydroxyglutamate. L-1-Pyrroline-3-hydroxy-5-carboxylate + NADP+ + 2 H2O <=> L-erythro-4-Hydroxyglutamate + NADPH + H+ (R04445, EC 1.2.1.88). Catalysed by RHH-type transcriptional regulator, proline utilization regulon repressor / proline dehydrogenase / delta 1-pyrroline-5-carboxylate dehydrogenase: putA.
- Peptide => L-Proline. Peptide + H2O <=> L-Proline + Peptide (R00135, EC 3.4.11.5). Catalysed by proline iminopeptidase: pip (FNU76_11530).

Modules complete in this genome:
- Polyamine biosynthesis, arginine => agmatine => putrescine => spermidine (M00133)
- Proline biosynthesis, glutamate => proline (M00015)
- Arginine succinyltransferase pathway, arginine => glutamate (M00879)
- Proline degradation, proline => glutamate (M00970)
